Organism: Ceraceosorus guamensis. Proteins placed by automatic annotation (unreviewed entries).

Sub-pathway: glutathione from L-cysteine and L-glutamate
Step 1 of 2: glutamate--cysteine ligase (EC 6.3.2.2). Genes: IE81DRAFT_355208 (A0A316W124)
  L-cysteine + L-glutamate + ATP = gamma-L-glutamyl-L-cysteine + ADP + phosphate + H(+) [RHEA:13285]
Step 2 of 2: glutathione synthase (EC 6.3.2.3). Genes: IE81DRAFT_326712 (A0A316VSU1)
  gamma-L-glutamyl-L-cysteine + glycine + ATP = glutathione + ADP + phosphate + H(+) [RHEA:13557]

Pathway: glutathione biosynthesis (sulfur metabolism) in Ceraceosorus guamensis.
